One subsystem of mmsyn_V5_bmb_sw_exnh3_08 (SystemsBioinformatics/ecmtool), a genome-scale metabolic model of synthetic bacterium JCVI-Syn3A: 21 reactions and 6 genes.
The model file names no subsystems; reactions are grouped by the subsystem or pathway that their identifiers have in BiGG, VMH, KEGG or MetaCyc, so a group may be only a fragment of its pathway.

1. L lactate reversible transport via proton symport
   H+ [cytosol] + L-Lactate [cytosol] → H+ [extracellular space] + L-Lactate [extracellular space]

2. PYRt2r
   H+ [cytosol] + Pyruvate [cytosol] → H+ [extracellular space] + Pyruvate [extracellular space]

3. Glycerol transport via channel
   Glycerol [extracellular space] → Glycerol [cytosol]

4. Acetaldehyde reversible transport
   Acetaldehyde [cytosol] → Acetaldehyde [extracellular space]

5. Formate transport via diffusion
   Formate [cytosol] → Formate [extracellular space]

6. NACabc
   ATP [cytosol] + H2O [cytosol] + Nicotinate [extracellular space] → ADP [cytosol] + H+ [cytosol] + Nicotinate [cytosol] + Phosphate [cytosol]
   Genes: MMSYN1_0641 and MMSYN1_0642 and MMSYN1_0643 and MMSYN1_0314

7. GUAt2
   Guanine [extracellular space] + H+ [extracellular space] → Guanine [cytosol] + H+ [cytosol]

8. Sodium transport (uniport)
   Sodium [extracellular space] → Sodium [cytosol]

9. NAt3
   H+ [extracellular space] + Sodium [cytosol] → H+ [cytosol] + Sodium [extracellular space]

10. Proton diffusion
   H+ [extracellular space] → H+ [cytosol]

11. L arganine reversible transport via proton symport
   L-Arginine [extracellular space] + H+ [extracellular space] → L-Arginine [cytosol] + H+ [cytosol]
   Genes: MMSYN1_0876 or MMSYN1_0878

12. L cysteine reversible transport via proton symport
   L-Cysteine [extracellular space] + H+ [extracellular space] → L-Cysteine [cytosol] + H+ [cytosol]
   Genes: MMSYN1_0876 or MMSYN1_0878

13. Glycine reversible transport via proton symport
   Glycine [extracellular space] + H+ [extracellular space] → Glycine [cytosol] + H+ [cytosol]
   Genes: MMSYN1_0876 or MMSYN1_0878

14. L alanine reversible transport via proton symport
   L-Alanine [extracellular space] + H+ [extracellular space] → L-Alanine [cytosol] + H+ [cytosol]
   Genes: MMSYN1_0876 or MMSYN1_0878

15. L glutamine reversible transport via proton symport
   L-Glutamine [extracellular space] + H+ [extracellular space] → L-Glutamine [cytosol] + H+ [cytosol]
   Genes: MMSYN1_0876 or MMSYN1_0878

16. L lysine reversible transport via proton symport
   H+ [extracellular space] + L-Lysine [extracellular space] → H+ [cytosol] + L-Lysine [cytosol]
   Genes: MMSYN1_0876 or MMSYN1_0878

17. L proline reversible transport via proton symport
   H+ [extracellular space] + L-Proline [extracellular space] → H+ [cytosol] + L-Proline [cytosol]
   Genes: MMSYN1_0876 or MMSYN1_0878

18. L methionine reversible transport via proton symport
   H+ [extracellular space] + L-Methionine [extracellular space] → H+ [cytosol] + L-Methionine [cytosol]
   Genes: MMSYN1_0876 or MMSYN1_0878

19. O2 transport  diffusion
   O2 [extracellular space] → O2 [cytosol]

20. CO2 transporter via diffusion
   CO2 [cytosol] → CO2 [extracellular space]

21. H2O transport via diffusion
   H2O [cytosol] → H2O [extracellular space]

Genes: MMSYN1_0641, MMSYN1_0642, MMSYN1_0643, MMSYN1_0314, MMSYN1_0876, MMSYN1_0878

Subsystem: Transport, extracellular